DUMP biosynthesis in Streptomyces sparsogenes DSM 40356

Class: Pyrimidine metabolism. Proteins placed by automatic annotation (unreviewed entries).

Sub-pathway: dUMP from dCTP
Step 1 of 1: dCTP deaminase (dUMP-forming) (EC 3.5.4.30). Genes: dcd (SPAR_12773, A0A1R1SLB6)
  dCTP + 2 H2O = dUMP + NH4(+) + diphosphate [RHEA:19205]

Sub-pathway: dUMP from dCTP (dUTP route)
Step 2 of 2: dUTP diphosphatase (EC 3.6.1.23). Genes: dut (SPAR_04111, A0A1R1SR86)
  dUTP + H2O = dUMP + diphosphate + H(+) [RHEA:10248]
